L-phenylalanine biosynthesis I

Organism: Ruegeria pomeroyi DSS-3
Source: RPOM246200Cyc 24.0 (computationally predicted pathway/genome database)

Reaction steps:
1. chorismate => prephenate (EC 5.4.99.5; CHORISMATEMUT-RXN)
   enzyme: chorismate mutase, encoded by SPO_RS16470, SPO_RS15720, SPO_RS07930
2. H+ + prephenate => 3-phenyl-2-oxopropanoate + H2O + CO2 (EC 4.2.1.51; PREPHENATEDEHYDRAT-RXN)
   enzyme: prephenate dehydratase, encoded by SPO_RS17930
3. 3-phenyl-2-oxopropanoate + L-glutamate <=> L-phenylalanine + 2-oxoglutarate (EC 2.6.1.57; PHEAMINOTRANS-RXN)
   enzyme: aromatic amino acid aminotransferase, encoded by SPO_RS18880

Genes (5): SPO_RS16470, SPO_RS15720, SPO_RS07930, SPO_RS17930, SPO_RS18880

Identifier: PHESYN
Pathway class: L-phenylalanine Biosynthesis
Part of: superpathway of aromatic amino acid biosynthesis
Linked pathways: chorismate -> chorismate biosynthesis I
Evidence: computational
